Citric Acid Cycle in Paraburkholderia caryophylli Ballard 720
Subsystem of EMBL GEMs Paraburkholderia caryophylli Ballard 720, a genome-scale metabolic model of Paraburkholderia caryophylli Ballard 720. It holds 11 reactions and 15 genes.
The model file names no subsystems; reactions are grouped by the subsystem or pathway that their identifiers have in BiGG, VMH, KEGG or MetaCyc, so a group may be only a fragment of its pathway.

1. Oxoglutarate dehydrogenase (dihydrolipoamide S-succinyltransferase) (AKGDb), EC 2.3.1.61
   CoA + S Succinyldihydrolipoamide → Succinyl-CoA + Dihydrolipoamide  (cytosol)
   Genes: U0034_RS03250 [WP_085225582_1] or odhB [WP_085229525_1]

2. Succinyl-CoA synthetase (ADP-forming) (SUCOAS), EC 6.2.1.5
   ATP + CoA + Succinate ⇌ ADP + Phosphate + Succinyl-CoA  (cytosol)
   Genes: sucC [WP_085228017_1] and sucD [WP_085228018_1]

3. Fumarase (FUM), EC 4.2.1.2
   Fumarate + H2O ⇌ L-Malate  (cytosol)
   Genes: U0034_RS03380 [WP_085224328_1] or fumC [WP_085226570_1]

4. Malate dehydrogenase (MDH), EC 1.1.1.37
   L-Malate + NAD+ ⇌ H+ + NADH + Oxaloacetate  (cytosol)
   Genes: U0034_RS26870 [WP_085227649_1] or U0034_RS23865 [WP_085228950_1]

5. Citrate synthase (CS), EC 2.3.3.3
   Acetyl-CoA + H2O + Oxaloacetate → Citrate + CoA + H+  (cytosol)
   Genes: gltA [WP_085227642_1]

6. Aconitase (ACONT), EC 4.2.1.3
   Citrate ⇌ Isocitrate  (cytosol)
   Genes: acnA [WP_085228890_1] or acnB [WP_085229290_1]

7. Aconitase (half-reaction B, Isocitrate hydro-lyase) (ACONTb), EC 4.2.1.3
   Cis-Aconitate + H2O ⇌ Isocitrate  (cytosol)
   Genes: acnA [WP_085228890_1] or acnB [WP_085229290_1]

8. Isocitrate dehydrogenase (NADP) (ICDHyr), EC 1.1.1.42
   Isocitrate + NADP+ ⇌ 2-Oxoglutarate + CO2 + NADPH  (cytosol)
   Genes: icd [WP_085230329_1]

9. 2-Oxogluterate dehydrogenase (AKGDH), EC 2.3.1.61
   2-Oxoglutarate + CoA + NAD+ → CO2 + NADH + Succinyl-CoA  (cytosol)
   Genes: (lpdA [WP_085225717_1] and U0034_RS18260 [WP_085229524_1] and odhB [WP_085229525_1]) or (U0034_RS18260 [WP_085229524_1] and odhB [WP_085229525_1] and lpdA [WP_085229526_1])

10. Aconitase (half-reaction A, Citrate hydro-lyase) (ACONTa), EC 4.2.1.3
   Citrate ⇌ Cis-Aconitate + H2O  (cytosol)
   Genes: acnA [WP_085228890_1] or acnB [WP_085229290_1]

11. Citrate lyase (CITL), EC 4.1.3.6
   Citrate → Acetate + Oxaloacetate  (cytosol)
   Genes: U0034_RS26865 [WP_085227651_1]

Genes: acnA, acnB, U0034_RS03250, odhB, lpdA, U0034_RS18260, U0034_RS26865, gltA, U0034_RS03380, fumC, icd, U0034_RS26870, U0034_RS23865, sucC, sucD